# Qtrt1
Organism: Mus musculus (translated from human by orthology)
Evidence: text mining, prediction, high-throughput screens or automatic expansion of pathway diagrams; not curated as such by hand
Identifier: Q9JMA2
Protein name: Queuine tRNA-ribosyltransferase catalytic subunit 1

Text-mined or predicted regulation:
E2f4 (Transcription factor E2F4) regulates transcription of Qtrt1 [ARACNe-GTEx, HTRIdb, PAZAR, DoRothEA confidence D; PMID 17531812]
Transcription factors without a cited paper, each regulates transcription of Qtrt1: Brf2, Rfx1, Rfx2 [ReMap, DoRothEA confidence D]; Cebpa, Ctcf, E2f1, Egr1, Fos [PAZAR, DoRothEA confidence D]; Ets1 [ENCODE-proximal, PAZAR, DoRothEA confidence D]; Max, Mxi1, Myc, Sin3a, Usf1, Usf2, Yy1 [ENCODE-proximal]; Mitf [HOCOMOCO, JASPAR, PAZAR, DoRothEA confidence C]; Snapc4 [ARACNe-GTEx, ReMap, DoRothEA confidence C]